Pathway: Nitrogen metabolism - Vigna umbellata (ricebean)
KEGG pathway vum00910
Organism: Vigna umbellata (ricebean) (Eukaryotes > Plants > Eudicots > Pea family)
The steps and any description are KEGG's general ones. This genome's genes are matched to them by orthology.
Only part of this genome's gene assignments is listed here.
Class: Metabolism > Energy metabolism

The biological process of the nitrogen cycle is a complex interplay among different microorganisms catalyzing different reactions, where nitrogen is found in various oxidation states ranging from +5 in nitrate to -3 in ammonia. The core nitrogen cycle involves four reduction pathways and two oxidation pathways. Nitrogen fixation is the process of reducing atmospheric molecular nitrogen to ammonia, a biologically useful reduced form incorporated into amino acids and other vital compounds. The ability of fixing atmospheric nitrogen by the nitrogenase enzyme complex is present in restricted prokaryotes (diazotrophs). The other reduction pathways are assimilatory nitrate reduction and dissimilatory nitrate reduction both for conversion to ammonia, and denitrification. Denitrification is a respiration in which nitrate or nitrite is reduced as a terminal electron acceptor under low oxygen or anoxic conditions, producing gaseous nitrogen compounds (N2, NO and N2O) to the atmosphere. The two oxidation pathways are nitrification and anaerobic ammonium oxidation (anammox). Nitrification is the oxidation of ammonia (NH3) with oxygen into nitrite followed by the oxidation of nitrite into nitrate. The first step is performed by ammonia-oxidizing microorganisms (e.g., Nitrosomonas and Nitrosococcus) and the second step by nitrite-oxidizing microorganisms (e.g., Nitrobacter). Anammox is a biochemical process of oxidizing ammonium (NH4+) into dinitrogen gas (N2) using nitrite as an electron acceptor. It occurs in the anammoxosome, a membrane bound compartment inside the cytoplasm, of anammox bacteria (e.g., Planctomycetes).

Assimilatory nitrate reduction, nitrate => ammonia (module M00531, complete in this genome)
1) Nitrate => Nitrite. Nitrite + NAD+ + H2O <=> Nitrate + NADH + H+ (R00794, EC 1.7.1.1, 1.7.1.2). Catalysed by nitrate reductase (NAD(P)H): LOC124819673 (124819673), 124819674, LOC124821823 (124821823). Alternatively: Nitrite + NADP+ + H2O <=> Nitrate + NADPH + H+ (R00796, EC 1.7.1.2, 1.7.1.3). Catalysed by nitrate reductase (NAD(P)H): LOC124819673, 124819674, LOC124821823.
2) Nitrite => Ammonia. Ammonia + 2 H2O + 6 Oxidized ferredoxin <=> Nitrite + 6 Reduced ferredoxin + 6 H+ (R00790, EC 1.7.7.1). Catalysed by ferredoxin-nitrite reductase: NIR1 (124848247).

Further reactions
  Ammonia => L-Glutamine. ATP + L-Glutamate + Ammonia <=> ADP + Orthophosphate + L-Glutamine (R00253, EC 6.3.1.2). Catalysed by glutamine synthetase: 124825643, 124825644, 124825645, 124825646, GS2 (124832313), 124834104, 124834522.
  L-Glutamine => L-Glutamate. 2 L-Glutamate + 2 Oxidized ferredoxin <=> L-Glutamine + 2-Oxoglutarate + 2 Reduced ferredoxin + 2 H+ (R00021, EC 1.4.7.1). Catalysed by glutamate synthase (ferredoxin): 124844272.
  L-Glutamate <=> Ammonia. L-Glutamate + NAD+ + H2O <=> 2-Oxoglutarate + Ammonia + NADH + H+ (R00243, EC 1.4.1.3). Catalysed by glutamate dehydrogenase (NAD(P)+): GDH1 (124830053), 124848084, 124848465.
  L-Glutamate <=> Ammonia. L-Glutamate + NADP+ + H2O <=> 2-Oxoglutarate + Ammonia + NADPH + H+ (R00248, EC 1.4.1.3, 1.4.1.4). Catalysed by glutamate dehydrogenase (NAD(P)+): GDH1, 124848084, 124848465; glutamate dehydrogenase (NADP+): 124847000, 124847001.
  L-Glutamine => L-Glutamate. 2 L-Glutamate + NAD+ <=> L-Glutamine + 2-Oxoglutarate + NADH + H+ (R00093, EC 1.4.1.14). Catalysed by glutamate synthase (NADH): GLT1 (124822217).
  CO2 => HCO3-. HCO3- + H+ <=> CO2 + H2O (R10092, EC 4.2.1.1). Catalysed by carbonic anhydrase: 124819793, 124819794, 124825468, 124831145, 124834368, 124836727; carbonic anhydrase: LOC124822509 (124822509), LOC124822892 (124822892), LOC124823812 (124823812), LOC124831693 (124831693), LOC124833711 (124833711), LOC124846853 (124846853), LOC124846866 (124846866), LOC148191753 (148191753), LOC148191754 (148191754), LOC148193839 (148193839), LOC148194270 (148194270), LOC148194271 (148194271).
  HCO3- + Cyanate => Carbamate. Cyanate + H+ + HCO3- <=> CO2 + Carbamate (R03546, EC 4.2.1.104). Catalysed by cyanate lyase: CYN (124839801).
  Formamide => Ammonia + Formate. Formamide + H2O <=> Formate + Ammonia (R00524, EC 3.5.1.49). Catalysed by formamidase: 124831648.

Other genes on the map
  124842690: high affinity nitrate transporter 2.4-like [K02575]

Modules complete in this genome
  Assimilatory nitrate reduction, nitrate => ammonia (M00531)
